# External stimuli response > pathogen > effector-triggered immunity (ETI) network > RIN4-RPM1 immune signalling

Organism: Solanum tuberosum
Source: MapMan bin assignment (PLAZA 5.0)

External stimuli response > pathogen > effector-triggered immunity (ETI) network > RIN4-RPM1 immune signalling > CC-NLR-type effector receptor (RPM1) (1):
LOC102579698

External stimuli response > pathogen > effector-triggered immunity (ETI) network > RIN4-RPM1 immune signalling > RPM1-interacting factor (RIN4) (3):
LOC102583531 LOC102596147 PGSC0003DMG400020099

External stimuli response > pathogen > effector-triggered immunity (ETI) network > RIN4-RPM1 immune signalling > RIN4-protein kinase (RIPK) (4):
- LOC102580142 (serine/threonine-protein kinase At5g01020-like)
- LOC102586111 (putative receptor-like protein kinase At1g72540)
- LOC102595032 (putative receptor-like protein kinase At1g72540)
- LOC102599519 (putative receptor-like protein kinase At1g72540)

External stimuli response > pathogen > effector-triggered immunity (ETI) network > RIN4-RPM1 immune signalling > RIN4-regulatory factor (GCN4) (2):
LOC102603555, LOC102578605

Identifier: 26.9.2.2
Parent bin: External stimuli response > pathogen > effector-triggered immunity (ETI) network
Child terms with annotated genes: External stimuli response > pathogen > effector-triggered immunity (ETI) network > RIN4-RPM1 immune signalling > CC-NLR-type effector receptor (RPM1) (1); External stimuli response > pathogen > effector-triggered immunity (ETI) network > RIN4-RPM1 immune signalling > RPM1-interacting factor (RIN4) (3); External stimuli response > pathogen > effector-triggered immunity (ETI) network > RIN4-RPM1 immune signalling > RIN4-protein kinase (RIPK) (4); External stimuli response > pathogen > effector-triggered immunity (ETI) network > RIN4-RPM1 immune signalling > RIN4-regulatory factor (GCN4) (2)
